DTDP-L-rhamnose biosynthesis in Methylotenera oryzisoli

Class: Carbohydrate biosynthesis. Proteins placed by automatic annotation (unreviewed entries).

Member: dTDP-4-dehydrorhamnose 3,5-epimerase (EC 5.1.3.13). Genes: rfbC (C3Y98_01775, A0A4Y9VUT8)
  dTDP-4-dehydro-6-deoxy-alpha-D-glucose = dTDP-4-dehydro-beta-L-rhamnose [RHEA:16969]
Member: dTDP-4-dehydrorhamnose reductase (EC 1.1.1.133). Genes: rfbD (C3Y98_01780, A0A4Y9VVJ1)
  dTDP-beta-L-rhamnose + NADP(+) = dTDP-4-dehydro-beta-L-rhamnose + NADPH + H(+) [RHEA:21796]
